Organism: Spirodela polyrhiza
Source: MapMan bin assignment (PLAZA 5.0)

Genes assigned to this bin (2):
- Spipo10G0054900
- Spipo31G0012900

MapMan bin: Protein biosynthesis > ribosome biogenesis > small ribosomal subunit (SSU) > SSU proteome > component RPS15
Identifier: 17.1.3.1.16
Parent bin: Protein biosynthesis > ribosome biogenesis > small ribosomal subunit (SSU) > SSU proteome
